Glutathione biosynthesis in Kangiella sediminilitoris

Class: Sulfur metabolism. Proteins placed by automatic annotation (unreviewed entries).

Sub-pathway: glutathione from L-cysteine and L-glutamate
Step 1 of 2: glutamate--cysteine ligase (EC 6.3.2.2). Genes: gshA (KS2013_697, A0A1B3B9E9)
  L-cysteine + L-glutamate + ATP = gamma-L-glutamyl-L-cysteine + ADP + phosphate + H(+) [RHEA:13285]
Step 2 of 2: glutathione synthase (EC 6.3.2.3). Genes: gshB (KS2013_2169, A0A1B3BDG4)
  gamma-L-glutamyl-L-cysteine + glycine + ATP = glutathione + ADP + phosphate + H(+) [RHEA:13557]
